Organism: Lactuca sativa
Source: MapMan bin assignment (PLAZA 5.0)

Genes assigned to this bin (1):
- Lsat_1_v5_gn_9_107220

MapMan bin: Chromatin organisation > nucleosome remodeling > other chromatin remodeling activities > Rad5/16-like group > chromatin remodeling factor (Rad5-like)
Identifier: 12.4.8.3.2
Parent bin: Chromatin organisation > nucleosome remodeling > other chromatin remodeling activities > Rad5/16-like group
